One subsystem of EMBL GEMs Mycobacterium minnesotense DSM 45633, a genome-scale metabolic model of Mycobacterium minnesotense DSM 45633: 4 reactions and 4 genes.
The model file names no subsystems; reactions are grouped by the subsystem or pathway that their identifiers have in BiGG, VMH, KEGG or MetaCyc, so a group may be only a fragment of its pathway.

1. FMNH2 dependent monooxygenase
   Reduced FMN + O2 + Taurine → Aminoacetaldehyde + FMN + H+ + H2O + Sulfite  (cytosol)
   Genes: WP_083025140.1

2. Aminoacetaldehyde oxidation
   Aminoacetaldehyde + H2O + Nicotinamide adenine dinucleotide → Glycine + 2 H+ + Nicotinamide adenine dinucleotide - reduced  (cytosol)
   Genes: WP_083022646.1

3. MSHAMID
   H2O + Bimane conjugated mycothiol (mtb) → 1D-myo-inositol 2-deoxy-D-glucopyranoside + Acetyl-cystine-bimane  (cytosol)
   Genes: WP_083027043.1

4. Mycothiol synthase
   Acetyl-CoA + Cys-1D-myo-inositol 2-deoxy-D-glucopyranoside → Coenzyme A + Mycothiol (reduced)  (cytosol)
   Genes: WP_083026948.1

Subsystem: Sulfur metabolism